MapMan bin: DNA damage response > homologous recombination repair (HR) > repair factor (MDC1)
Species: Saccharum spontaneum
Database: MapMan bin assignment (PLAZA 5.0)
Identifier: 14.3.5
Parent bin: DNA damage response > homologous recombination repair (HR)

Genes assigned to this bin (5):
Sspon.03G0039020-2D, Sspon.07G0013290-2B, Sspon.03G0039020-1C, Sspon.07G0013290-1A, Sspon.07G0013290-3D
